Guanine degradation in Brucella canis ATCC 23365

Class: Purine metabolism. Proteins placed by automatic annotation (unreviewed entries).

Sub-pathway: xanthine from guanine
Step 1 of 1: guanine deaminase (EC 3.5.4.3). Genes: guaD (BCAN_A0362, A9M8D4)
  guanine + H2O + H(+) = xanthine + NH4(+) [RHEA:14665]
